Organism: Legionella brunensis. Proteins placed by automatic annotation (unreviewed entries).

Sub-pathway: (R)-lactate from methylglyoxal
Step 2 of 2: hydroxyacylglutathione hydrolase (EC 3.1.2.6). Genes: gloB (Lbru_2673, A0A0W0S5Q2)
  an S-(2-hydroxyacyl)glutathione + H2O = a 2-hydroxy carboxylate + glutathione + H(+) [RHEA:21864]

Pathway: methylglyoxal degradation (secondary metabolite metabolism) in Legionella brunensis.
